# Sepiapterin Reductase Deficiency (SMP0120556, PW121812)

Organism: Mus musculus
Category: Metabolite Pathway / Disease
Propagated by homology from SMP0000491

## Description
Sepiapterin reductase deficiency results from a metabolic disorder; namely, the underproduction of Sepiapterin. The cause of this underproduction is an autosomal recessive genetic mutation in the SPR gene. This gene is responsible for Sepiapterin production, and naturally, when the gene malfunctions the production of this metabolite is altered leading to a range of effects on the body. In this case, some symptoms of Sepiapterin Deficiency are: motor and speech delay, axial hypotonia, dystonia, weakenss microcephaly, dysarthria, autonomic dysfunction, oculogyric crises, drowsiness, among others.

## Reactions and transport
1. Guanosine triphosphate + Water => Formic acid + Formamidopyrimidine nucleoside triphosphate; enzyme: GTP cyclohydrolase; EC 3.5.4.16; in Cytosol
2. Formamidopyrimidine nucleoside triphosphate + Water => Formic acid + 2,5-Diaminopyrimidine nucleoside triphosphate; enzyme: GTP cyclohydrolase; EC 3.5.4.16; in Cytosol
3. 2,5-Diaminopyrimidine nucleoside triphosphate => 2,5-Diamino-6-(5'-triphosphoryl-3',4'-trihydroxy-2'-oxopentyl)-amino-4-oxopyrimidine; enzyme: GTP cyclohydrolase; EC 3.5.4.16; in Cytosol
4. 2,5-Diamino-6-(5'-triphosphoryl-3',4'-trihydroxy-2'-oxopentyl)-amino-4-oxopyrimidine => Dihydroneopterin triphosphate + Water; enzyme: GTP cyclohydrolase; EC 3.5.4.16; in Cytosol
5. Dihydroneopterin triphosphate => Dyspropterin + PPPi; enzyme: 6-pyruvoyl tetrahydrobiopterin synthase (Pts); EC 4.2.3.12; in Cytosol
6. Dyspropterin + NADP => 6-Lactoyltetrahydropterin + NADPH; EC 1.1.1.21; in Cytosol
7. 6-Lactoyltetrahydropterin + NADP => Tetrahydrobiopterin + NADPH; enzyme: Sepiapterin reductase (Spr); EC 1.1.1.153; in Cytosol
8. NADP + Tetrahydrobiopterin + Water => 7,8-Dihydroneopterin + NADPH; enzyme: Dihydrofolate reductase; EC 1.5.1.3; in Cytosol
9. 7,8-Dihydroneopterin + NADPH => NADP + Sepiapterin; enzyme: Carbonyl reductase [NADPH] 1 (Cbr1); in Cytosol
10. 7,8-Dihydroneopterin + NADP => NADPH + Sepiapterin; enzyme: Sepiapterin reductase (Spr); EC 1.1.1.153; in Cytosol
11. 7,8-Dihydroneopterin => Neopterin; in Cytosol
12. NADP + Tetrahydrobiopterin => Dihydrobiopterin + NADPH; enzyme: Dihydropteridine reductase; EC 1.5.1.34; in Cytosol
13. NAD + 6-Lactoyltetrahydropterin <=> 1-hydroxy-2-Oxopropyl tetrahydropterin + NADH; enzyme: Sepiapterin reductase (Spr); EC 1.1.1.153; in Cytosol
14. 6-Lactoyltetrahydropterin => Sepiapterin; in Cytosol
15. Dyspropterin + NADP => 1-hydroxy-2-Oxopropyl tetrahydropterin + NADPH; enzyme: Sepiapterin reductase (Spr); EC 1.1.1.153; in Cytosol
16. Dyspropterin + NADP => 6-Lactoyltetrahydropterin + NADPH; enzyme: Sepiapterin reductase (Spr); EC 1.1.1.153; in Cytosol
17. Dyspropterin + NADP => 6-Lactoyltetrahydropterin + NADPH; enzyme: Carbonyl reductase [NADPH] 1 (Cbr1); in Cytosol

## Linked pathways
Purine Metabolism (SMP0000050) via Guanosine triphosphate

## Proteins
Sepiapterin reductase (Spr, Q64105); 6-pyruvoyl tetrahydrobiopterin synthase (Pts, Q9R1Z7); Carbonyl reductase [NADPH] 1 (Cbr1, P48758)

## Metabolites
1-hydroxy-2-Oxopropyl tetrahydropterin; 2,5-Diamino-6-(5'-triphosphoryl-3',4'-trihydroxy-2'-oxopentyl)-amino-4-oxopyrimidine; 2,5-Diaminopyrimidine nucleoside triphosphate; 6-Lactoyltetrahydropterin; 7,8-Dihydroneopterin; Dihydrobiopterin; Dihydroneopterin triphosphate; Dyspropterin; Formamidopyrimidine nucleoside triphosphate; Formic acid; Guanosine triphosphate; NAD; NADH; NADP; NADPH; Neopterin; PPPi; Sepiapterin; Tetrahydrobiopterin; Water

## References
PMID 26131547, PMID 10727395, PMID 19234759, PMID 8461009, PMID 15489334, PMID 8304101, PMID 16141072, PMID 21183079, PMID 9894812, PMID 7873607, PMID 10209270, PMID 8304109